Organism: Sphingomonas yantingensis. Proteins placed by automatic annotation (unreviewed entries).

Sub-pathway: CoA from (R)-pantothenate
Step 1 of 5: pantothenate kinase (EC 2.7.1.33). Genes: coaX (FHR19_000551, A0A7W9AMZ3)
  (R)-pantothenate + ATP = (R)-4'-phosphopantothenate + ADP + H(+) [RHEA:16373]
Step 3 of 5: phosphopantothenoylcysteine decarboxylase (EC 4.1.1.36); phosphopantothenate--cysteine ligase (CTP) (EC 6.3.2.5). Genes: coaBC (FHR19_002751, A0A7W9ARR7)
  N-[(R)-4-phosphopantothenoyl]-L-cysteine + H(+) = (R)-4'-phosphopantetheine + CO2 [RHEA:16793]
  (R)-4'-phosphopantothenate + L-cysteine + CTP = N-[(R)-4-phosphopantothenoyl]-L-cysteine + CMP + diphosphate + H(+) [RHEA:19397]
Step 4 of 5: pantetheine-phosphate adenylyltransferase (EC 2.7.7.3). Genes: coaD (FHR19_001192, A0A7W9AP21)
  (R)-4'-phosphopantetheine + ATP + H(+) = 3'-dephospho-CoA + diphosphate [RHEA:19801]
Step 5 of 5: dephospho-CoA kinase (EC 2.7.1.24). Genes: coaE (FHR19_000073, A0A7W9EG52)
  3'-dephospho-CoA + ATP = ADP + CoA + H(+) [RHEA:18245]

Pathway: coenzyme A biosynthesis (cofactor biosynthesis) in Sphingomonas yantingensis.
